Organism: Alkalimarinus coralli SCSIO 12638, genome GCF_023650495.1 (Gammaproteobacteria); 1 of 4 orthologous groups of one pathway present.

- TamB, Autotransporter translocation and assembly protein TamB (COG2911): MY524_RS09385 (WP_250658834.1, 1221 aa)
Not found in this genome: FhaC (COG2831), Hia (COG5295), EstA (COG5571)

Pathway or system: Type V secretion system.
